# beta-Lactam resistance - Oceanidesulfovibrio marinus
KEGG pathway dms01501
Organism: Oceanidesulfovibrio marinus (Prokaryotes > Bacteria > Thermodesulfobacteriota > Oceanidesulfovibrio)
Genes are placed on KEGG's reference pathway by orthology. The organism may not use every step.
Class: Human Diseases > Drug resistance: antimicrobial

The beta-lactam antibiotics are the most widely used group of antibiotics, which exert their effect by interfering with the structural crosslinking of peptidoglycans in bacterial cell walls. Over the past decades, a rapid increase in the number of beta-lactam-resistant clinical isolates is observed. Bacterial resistance to beta-lactam antibiotics can be achieved by any of the following strategies: producing inactivating enzymes called beta-lactamases, altering the beta-lactam targets of penicillin-binding proteins (PBPs), reducing transport of beta-lactams into the periplasmic space via changes in porins, and using the mechanisms for exclusion of beta-lactams by way of efflux pumps. Resistance may result from intrinsic properties of organisms, through gene mutations, and through plasmid- and transposon-specified genes.

Interactions and regulation (reference wiring, genes placed by orthology):
- beta-Lactam antibiotics inhibits E8L03_14925 [mrcA]/E8L03_15600 [mrcA]/E8L03_19305 [mrcA], mrdA, E8L03_07945 [ftsI] and the complex of E8L03_11760 [acrB]/E8L03_16125 [acrB] + E8L03_03230 [acrA] group (E8L03_03230 [acrA], E8L03_08485 [acrA], E8L03_10595 [acrA], E8L03_11755 [acrA], E8L03_16130 [acrA]) + E8L03_08490 [tolC].

Genes:
- nagZ (E8L03_19965): beta-N-acetylhexosaminidase [K01207; EC 3.2.1.52]
- E8L03_03230: efflux RND transporter periplasmic adaptor subunit [K03585]
- E8L03_08485: efflux RND transporter periplasmic adaptor subunit [K03585]
- E8L03_10595: efflux RND transporter periplasmic adaptor subunit [K03585]
- E8L03_11755: efflux RND transporter periplasmic adaptor subunit [K03585]
- E8L03_16130: efflux RND transporter periplasmic adaptor subunit [K03585]
- E8L03_11760: multidrug efflux RND transporter permease subunit [K18138]
- E8L03_16125: multidrug efflux RND transporter permease subunit [K18138]
- E8L03_08490: TolC family protein [K12340]
- E8L03_14925: PBP1A family penicillin-binding protein [K05366; EC 2.4.99.28, 3.4.16.4]
- E8L03_15600: PBP1A family penicillin-binding protein [K05366; EC 2.4.99.28, 3.4.16.4]
- E8L03_19305: PBP1A family penicillin-binding protein [K05366; EC 2.4.99.28, 3.4.16.4]
- mrdA (E8L03_13820): penicillin-binding protein 2 [K05515; EC 3.4.16.4]
- E8L03_07945: PASTA domain-containing protein [K03587; EC 3.4.16.4]

Related pathways:
- Peptidoglycan biosynthesis
